Organism: Marisediminicola antarctica. Proteins placed by automatic annotation (unreviewed entries).

Sub-pathway: XMP from IMP
Step 1 of 1: IMP dehydrogenase (EC 1.1.1.205). Genes: guaB (BHD05_04925, A0A7L5AFU8)
  IMP + NAD(+) + H2O = XMP + NADH + H(+) [RHEA:11708]

Pathway: XMP biosynthesis via de novo pathway (purine metabolism) in Marisediminicola antarctica.
